Lipoprotein biosynthesis (diacylglyceryl transfer) in Corynebacterium pilosum

Class: Protein modification. Proteins placed by automatic annotation (unreviewed entries).

Member: phosphatidylglycerol--prolipoprotein diacylglyceryl transferase (EC 2.5.1.145). Genes: lgt (NCTC11862_00126, A0A376CIY0)
  L-cysteinyl-[prolipoprotein] + a 1,2-diacyl-sn-glycero-3-phospho-(1'-sn-glycerol) = an S-1,2-diacyl-sn-glyceryl-L-cysteinyl-[prolipoprotein] + sn-glycerol 1-phosphate + H(+) [RHEA:56712]
